Pathway: DNA replication - Agrobacterium pusense CFBP5875
KEGG pathway rpus03030
Organism: Agrobacterium pusense CFBP5875 (Prokaryotes > Bacteria > Alphaproteobacteria > Agrobacterium)
The steps and any description are KEGG's general ones. This genome's genes are matched to them by orthology.
Class: Genetic Information Processing > Replication and repair

A complex network of interacting proteins and enzymes is required for DNA replication. Generally, DNA replication follows a multistep enzymatic pathway. At the DNA replication fork, a DNA helicase (DnaB or MCM complex) precedes the DNA synthetic machinery and unwinds the duplex parental DNA in cooperation with the SSB or RPA. On the leading strand, replication occurs continuously in a 5 to 3 direction, whereas on the lagging strand, DNA replication occurs discontinuously by synthesis and joining of short Okazaki fragments. In prokaryotes, the leading strand replication apparatus consists of a DNA polymerase (pol III core), a sliding clamp (beta), and a clamp loader (gamma delta complex). The DNA primase (DnaG) is needed to form RNA primers. Normally, during replication of the lagging-strand DNA template, an RNA primer is removed either by an RNase H or by the 5 to 3 exonuclease activity of DNA pol I, and the DNA ligase joins the Okazaki fragments. In eukaryotes, three DNA polymerases (alpha, delta, and epsilon) have been identified. DNA primase forms a permanent complex with DNA polymerase alpha. PCNA and RFC function as a clamp and a clamp loader. FEN 1 and RNase H1 remove the RNA from the Okazaki fragments and DNA ligase I joins the DNA.

Genes:
  CFBP5875_08825: DNA polymerase III subunit epsilon [K02342; EC 2.7.7.7]
  dnaQ (CFBP5875_12615): DNA polymerase III subunit epsilon [K02342; EC 2.7.7.7]
  CFBP5875_14330: 3'-5' exonuclease [K02342; EC 2.7.7.7]
  dnaE (CFBP5875_05360): DNA polymerase III subunit alpha [K02337; EC 2.7.7.7]
  CFBP5875_13060: DNA polymerase III subunit gamma/tau [K02343; EC 2.7.7.7]
  CFBP5875_06160: DNA polymerase III subunit delta' [K02341; EC 2.7.7.7]
  CFBP5875_12165: DNA polymerase III subunit delta [K02340; EC 2.7.7.7]
  CFBP5875_04275: DNA polymerase III subunit chi [K02339; EC 2.7.7.7]
  CFBP5875_14055: DNA polymerase III subunit beta [K02338; EC 2.7.7.7]
  CFBP5875_04150: replicative DNA helicase [K02314; EC 5.6.2.3]
  CFBP5875_09235: DNA primase [K02316; EC 2.7.7.101]
  CFBP5875_06080: single-stranded DNA-binding protein [K03111]
  rnhA (CFBP5875_02410): ribonuclease HI [K03469; EC 3.1.26.4]
  CFBP5875_02135: ribonuclease HII [K03470; EC 3.1.26.4]
  polA (CFBP5875_13130): DNA polymerase I [K02335; EC 2.7.7.7]
  ligA (CFBP5875_08850): NAD-dependent DNA ligase LigA [K01972; EC 6.5.1.2]
